Spermidine biosynthesis in Rubellimicrobium thermophilum DSM 16684

Class: Amine and polyamine biosynthesis. Proteins placed by automatic annotation (unreviewed entries).

Sub-pathway: spermidine from putrescine
Step 1 of 1: spermidine synthase (EC 2.5.1.16). Genes: speE (ruthe_00043, S9R772)
  S-adenosyl 3-(methylsulfanyl)propylamine + putrescine = S-methyl-5'-thioadenosine + spermidine + H(+) [RHEA:12721]
